A KEGG organism pathway
Organism: Haloplanus rallus (Prokaryotes > Archaea > Methanobacteriota > Haloplanus)
The steps and any description are KEGG's general ones. This genome's genes are matched to them by orthology.

Reaction sequence 1:
1. L-Glutamate => L-Glutamyl 5-phosphate. ATP + L-Glutamate <=> ADP + L-Glutamyl 5-phosphate (R00239, EC 2.7.2.11). Catalysed by glutamate 5-kinase: proB (EI982_04645).
2. L-Glutamyl 5-phosphate => L-Glutamate 5-semialdehyde. L-Glutamate 5-semialdehyde + Orthophosphate + NADP+ <=> L-Glutamyl 5-phosphate + NADPH + H+ (R03313, EC 1.2.1.41). Catalysed by glutamate-5-semialdehyde dehydrogenase: EI982_04650.
3. L-Glutamate 5-semialdehyde <=> (S)-1-Pyrroline-5-carboxylate. L-Glutamate 5-semialdehyde <=> (S)-1-Pyrroline-5-carboxylate + H2O (R03314). Non-enzymatic.
4. (S)-1-Pyrroline-5-carboxylate <=> L-Proline. L-Proline + NADP+ <=> (S)-1-Pyrroline-5-carboxylate + NADPH + H+ (R01251, EC 1.5.1.2). Catalysed by pyrroline-5-carboxylate reductase: proC (EI982_04640).

Reaction sequence 2 (genes listed for only part of it):
1. L-Arginine => Agmatine. L-Arginine <=> Agmatine + CO2 (R00566, EC 4.1.1.19). Catalysed by arginine decarboxylase: EI982_05970.
2. Agmatine => Putrescine. Agmatine + H2O <=> Putrescine + Urea (R01157, EC 3.5.3.11). Catalysed by agmatinase: speB (EI982_03155), speB (EI982_15215).
3. New starting compound: S-Adenosyl-L-methionine => S-Adenosylmethioninamine. Reaction R00178. No gene is listed for this step.
4. S-Adenosylmethioninamine + Putrescine => Spermidine. Reaction R01920. No gene is listed for this step.

Further reactions:
- Putrescine => gamma-L-Glutamylputrescine. ATP + L-Glutamate + Putrescine <=> ADP + Orthophosphate + gamma-L-Glutamylputrescine (R07414, EC 6.3.1.11). Catalysed by gamma-glutamylputrescine synthase: EI982_01260.
- (S)-1-Pyrroline-5-carboxylate <=> L-Proline. L-Proline + NAD+ <=> (S)-1-Pyrroline-5-carboxylate + NADH + H+ (R01248, EC 1.5.1.2). Catalysed by pyrroline-5-carboxylate reductase: proC.
- 4-Guanidinobutanamide => 4-Guanidinobutanoate. 4-Guanidinobutanamide + H2O <=> 4-Guanidinobutanoate + Ammonia (R03180, EC 3.5.1.4). Catalysed by amidase: EI982_05190, EI982_07000, EI982_10005.
- Creatinine <=> Creatine. Creatinine + H2O <=> Creatine (R01884, EC 3.5.2.10). Catalysed by creatinine amidohydrolase: EI982_01385, EI982_13620.
- Creatinine => N-Methylhydantoin. Creatinine + H2O <=> N-Methylhydantoin + Ammonia (R02922, EC 3.5.4.21). Catalysed by cytosine/creatinine deaminase: EI982_04775.
- N-Methylhydantoin <=> N-Carbamoylsarcosine. ATP + N-Methylhydantoin + 2 H2O <=> ADP + Orthophosphate + N-Carbamoylsarcosine (R03187, EC 3.5.2.14). Catalysed by N-methylhydantoinase A: EI982_06280; N-methylhydantoinase B: EI982_06275.
- L-1-Pyrroline-3-hydroxy-5-carboxylate => Hydroxyproline. Hydroxyproline + NAD+ <=> L-1-Pyrroline-3-hydroxy-5-carboxylate + NADH + H+ (R03291, EC 1.5.1.2). Catalysed by pyrroline-5-carboxylate reductase: proC.
- L-1-Pyrroline-3-hydroxy-5-carboxylate => Hydroxyproline. Hydroxyproline + NADP+ <=> L-1-Pyrroline-3-hydroxy-5-carboxylate + NADPH + H+ (R03293, EC 1.5.1.2). Catalysed by pyrroline-5-carboxylate reductase: proC.
- L-erythro-4-Hydroxyglutamate => (4R)-4-Hydroxy-2-oxoglutarate. L-erythro-4-Hydroxyglutamate + 2-Oxoglutarate <=> (4R)-4-Hydroxy-2-oxoglutarate + L-Glutamate (R05052, EC 2.6.1.1). Catalysed by aspartate aminotransferase: EI982_04170, EI982_05595, EI982_08980.

The pathway described above: Arginine and proline metabolism - Haloplanus rallus
KEGG pathway hra00330
Class: Metabolism > Amino acid metabolism

Modules complete in this genome:
- Proline biosynthesis, glutamate => proline (M00015)
